L-methionine biosynthesis via de novo pathway in Chloroherpeton thalassium ATCC 35110

Class: Amino-acid biosynthesis. Proteins placed by automatic annotation (unreviewed entries).

Sub-pathway: L-homoserine from L-aspartate
Step 1 of 3: aspartate kinase (EC 2.7.2.4). Genes: Ctha_1347 (B3QZB7)
  L-aspartate + ATP = 4-phospho-L-aspartate + ADP [RHEA:23776]
Step 1 of 3: aspartate kinase (EC 2.7.2.4); homoserine dehydrogenase (EC 1.1.1.3). Genes: Ctha_1361 (B3QZD1)
  L-aspartate + ATP = 4-phospho-L-aspartate + ADP [RHEA:23776]
  L-homoserine + NAD(+) = L-aspartate 4-semialdehyde + NADH + H(+) [RHEA:15757]
  L-homoserine + NADP(+) = L-aspartate 4-semialdehyde + NADPH + H(+) [RHEA:15761]
Step 2 of 3: aspartate-semialdehyde dehydrogenase (EC 1.2.1.11). Genes: asd (Ctha_1147, B3QYI3)
  L-aspartate 4-semialdehyde + phosphate + NADP(+) = 4-phospho-L-aspartate + NADPH + H(+) [RHEA:24284]

Sub-pathway: L-methionine from L-homocysteine (MetH route)
Step 1 of 1: methionine synthase (EC 2.1.1.13). Genes: Ctha_0321 (B3QTZ4)
  (6S)-5-methyl-5,6,7,8-tetrahydrofolate + L-homocysteine = (6S)-5,6,7,8-tetrahydrofolate + L-methionine [RHEA:11172]
